A KEGG organism pathway
Organism: Chthonomonas calidirosea (Prokaryotes > Bacteria > Armatimonadota > Chthonomonas)
Genes are placed on KEGG's reference pathway by orthology. The organism may not use every step.

[Interactions and regulation (reference wiring, genes placed by orthology)]
* CCALI_01129 [acrA] group (CCALI_01129 [acrA], CCALI_01173 [acrA], CCALI_01357 [acrA], CCALI_01915 [acrA], CCALI_01991 [acrA]) binds CCALI_00057 [acrB] group (CCALI_00057 [acrB], CCALI_01174 [acrB], CCALI_01358 [acrB], CCALI_01916 [acrB], CCALI_01992 [acrB], CCALI_02468 [acrB]).
* The complex of CCALI_01129 [acrA] group + CCALI_00057 [acrB] group binds CCALI_00059 [tolC] group (CCALI_00059 [tolC], CCALI_00098 [tolC], CCALI_01128 [tolC], CCALI_01459 [tolC]).
* CCALI_02229 [lpxA] activates KDO2-lipid A.

[Genes]
* CCALI_01163: N-acetylmuramoyl-L-alanine amidase [K01448; EC 3.5.1.28]
* CCALI_00495: Trypsin-like serine proteases, typically periplasmic, contain C-terminal PDZ domain [K04771; EC 3.4.21.107]
* CCALI_01685: Trypsin-like serine proteases, typically periplasmic, contain C-terminal PDZ domain [K04771; EC 3.4.21.107]
* CCALI_02301: Trypsin-like serine proteases, typically periplasmic, contain C-terminal PDZ domain [K04771; EC 3.4.21.107]
* CCALI_01129: RND family efflux transporter, MFP subunit [K03585]
* CCALI_01173: RND family efflux transporter, MFP subunit [K03585]
* CCALI_01357: RND family efflux transporter, MFP subunit [K03585]
* CCALI_01915: RND family efflux transporter, MFP subunit [K03585]
* CCALI_01991: RND family efflux transporter, MFP subunit [K03585]
* CCALI_00057: Cation/multidrug efflux pump [K18138]
* CCALI_01174: Cation/multidrug efflux pump [K18138]
* CCALI_01358: Cation/multidrug efflux pump [K18138]
* CCALI_01916: Cation/multidrug efflux pump [K18138]
* CCALI_01992: Cation/multidrug efflux pump [K18138]
* CCALI_02468: Cation/multidrug efflux pump [K18138]
* CCALI_00059: Outer membrane protein [K12340]
* CCALI_00098: Outer membrane protein [K12340]
* CCALI_01128: Outer membrane protein [K12340]
* CCALI_01459: Outer membrane protein [K12340]
* CCALI_02229: acyl-[acyl-carrier-protein]--UDP-N-acetylglucosa mine O-acyltransferase [K00677; EC 2.3.1.129]

This pathway is Cationic antimicrobial peptide (CAMP) resistance - Chthonomonas calidirosea.
KEGG pathway ccz01503
Class: Human Diseases > Drug resistance: antimicrobial
